A KEGG organism pathway
Organism: Chryseobacterium gotjawalense (Prokaryotes > Bacteria > Bacteroidota > Chryseobacterium)
The steps and any description are KEGG's general ones. This genome's genes are matched to them by orthology.

[Genes]
- secY (QGN23_11775): preprotein translocase subunit SecY [K03076]
- secE (QGN23_13175): preprotein translocase subunit SecE [K03073]
- secG (QGN23_01595): preprotein translocase subunit SecG [K03075]
- secD (QGN23_05750): protein translocase subunit SecD [K12257]
- yajC (QGN23_08815): preprotein translocase subunit YajC [K03210]
- yidC (QGN23_11485): membrane protein insertase YidC [K03217]
- secA (QGN23_09700): preprotein translocase subunit SecA [K03070; EC 7.4.2.8]
- ffh (QGN23_04915): signal recognition particle protein [K03106; EC 3.6.5.4]
- ffs (QGN23_02205): signal recognition particle sRNA small type [K01983]
- ftsY (QGN23_12325): signal recognition particle-docking protein FtsY [K03110]
- QGN23_08765: twin-arginine translocase TatA/TatE family subunit [K03116]
- tatC (QGN23_03335): twin-arginine translocase subunit TatC [K03118]
- lepB (QGN23_05185): signal peptidase I [K03100; EC 3.4.21.89]
- QGN23_08965: lipoprotein signal peptidase [K03101; EC 3.4.23.36]

Name of this pathway: Protein export - Chryseobacterium gotjawalense
KEGG pathway chrc03060
Class: Genetic Information Processing > Folding, sorting and degradation
